Type I collagen synthesis in the context of osteogenesis imperfecta
Gallus gallus pathway, WikiPathways WP4786
This pathway was inferred from Homo sapiens pathway WP4786.gpml (WP4786_r140190) with a 94.0% conversion rate.
Classified as: osteogenesis imperfecta; disease pathway

Type I collagen — the major protein component of the extracellular matrix in bone, skin and tendon — is mainly secreted by osteoblasts, dermal fibroblasts and tenocytes. Despite the relatively simple structure of the collagen triple helix, the biosynthesis of type I procollagen is extremely complex, involving multiple steps and requiring an ensemble of proteins for post-translational modifications, folding, transport, secretion and quality control. The COL1A1 and COL1A2 transcripts are translated in the rough endoplasmic reticulum (rER), and the α(I)‑chains undergo a series of post-translational modifications. Helical prolines in position Y of the Gly-Xaa-Yaa repeat are hydroxylated in position C4 by prolyl 4‑hydroxylase 1 (P4H1), whereas specific prolines in the X positions are 3‑hydroxylated by P3H1 and P3H2. Some lysine residues are hydroxylated by lysyl hydroxylases (LH1 and LH2, encoded by PLOD1 and PLOD2 respectively), and glycosylation of hydroxylysines into galactosyl-hydroxylysine and glucosyl-galactosyl-hydroxylysine is catalysed by procollagen galactosyltransferase 1 and procollagen glucosyltransferase 1. After synthesis of the carboxy-terminal propeptide, it forms intra-chain disulfide bonds and remains attached to the rER membrane. Selection and association of the correct chains into a triple helix occur by diffusion of the C-propeptides attached to the rER membrane. A nucleus for triple helix formation is formed that staggers the chains in the correct order and initiates triple helix formation. Protein disulfide isomerase catalyses inter-chain disulfide bond formation, which stabilize the folding nucleus. Hydroxylation of proline residues and some lysine residues continues and triple helix formation proceeds from the C-terminal end towards the amino-terminal end. During this phase, 65 kDa FK506‑binding protein (FKBP65; encoded by FKBP10) and a complex formed by P3H1 — CRTAP– PPIase B (peptidyl-prolyl cis–trans isomerase B) — seem to play a crucial part. The complex is involved in the Hydroxylation of proline 986 of the collagen α1(I)-chain and α1(II)-chain and proline 707 of the α2(I)-chain, which are thought to be important for supramolecular assembly of collagen fibrils and to serve as binding sites for chaperones or small leucine-rich proteoglycans. Beyond its prolyl 3‑hydroxylase activity, the complex functions as a PPIase and chaperone for collagen folding. Indeed, the fast propagation of the triple helix requires the isomerization of cis peptide bonds that convert proline residues into trans configuration, mainly by PPIase B24. When most of the helix is folded, the N-propeptides associate and form the small triple helix within this domain. The newly formed triple helix is stabilized by serpin H1 (also known as HSP47; encoded by SERPINH1) and FKBP65. Further modifications occur during transport from the rER to the Golgi apparatus in special coat protein complex vesicles that contain melanoma inhibitory activity protein 3 (also known as TANGO1, encoded by MIA) and through the Golgi stack by cisternal maturation. Serpin H1 also has binding sites along the helical portion of the molecule and assists shuttling of folded collagen into the cis-Golgi. These biosynthetic steps depend on a proper rER environment (for example, optimal calcium levels and redox potential), and the quality-control mechanisms can lead to the activation of the unfolded protein response using the ER-associated degradation pathway or the autophagy-mediated lysosomal degradation system to eliminate molecules that were not properly folded. Once secreted, the propeptides of procollagen are cleaved by a disintegrin and metalloproteinase with thrombospondin motifs 2 (ADAMTS2) and bone morphogenetic protein 1 (BMP1) into mature type I collagen. This initiates collagen fibre formation and these fibrils are stabilized by crosslink formation, in which certain lysine and hydroxylysine residues in the triple helix and the  telopeptides are oxidized by lysyl oxidases and converted into allysine and hydroxyallysine. These residues then initially form divalent crosslinks that convert into mature trivalent pyridinoline and pyrrole crosslinks to stabilize the fibril structure in tissues.

Bone formation consists of the secretion of bone extracellular matrix components (mainly type I collagen) by osteoblasts. The unmineralized bone matrix (osteoid) subsequently becomes mineralized. In addition, osteoblasts and osteocytes release many cytokines, including receptor activator of nuclear factor-κB ligand (RANKL; also known as TNFSF11) and osteoprotegerin (OPG, encoded by TNFRSF11B), which regulate bone resorption by osteoclasts. RANKL acts on osteoclast precursor cells by binding to receptor activator of nuclear factor-κB (RANK; also known as TNFRSF11A) on their surface, thereby favouring their differentiation to osteoclasts. OPG, by interacting with RANKL, prevents the binding of RANKL to RANK. Some osteoblasts become embedded in the mineralized bone matrix and differentiate to osteocytes, which produce, among other factors, sclerostin, an inhibitor of the WNT pathway that is known to stimulate bone formation by stimulating osteoblast activity.

Linked with a dotted arrow to the GeneProduct nodes are diseases caused by mutation in the respective gene.

Adapted from [5]

Steps of the pathway (the order is not curated; it follows the arrows of the diagram):
1. TMEM38B leads to OMIM:615066 Osteogenesis Imperfecta, Type XIV (dashed line)
2. K⁺ -- K⁺ (catalysed by TMEM38B)
3. Ca²⁺ -- Ca²⁺ (catalysed by ITPR1)
4. COL1A1 leads to OMIM:166200 Osteogenesis imperfecta, type I; OMIM:166210 Osteogenesis imperfecta, type II; OMIM:259420 Osteogenesis imperfecta, type III; OMIM:166220 Osteogenesis imperfecta, type IV; OMIM:114000 Caffey disease (dashed line)
5. COL1A1 is converted to Modified alpha1 chain (catalysed by PLOD2, P4HA2, P4HA1, PLOD1, COLGALT1, P4HB)
6. Modified alpha1 chain is converted to alpha1 chain with chaperones (catalysed by SERPINH1)
7. alpha1 chain with chaperones is converted to Triple helix
8. Triple helix is converted to Stabilised triple helix (catalysed by SERPINH1, FKBP10)
9. Stabilised triple helix is converted to Triple helix (catalysed by MIA3)
10. Triple helix leads to Triple helix
11. Triple helix is converted to Mature type I collagen (catalysed by BMP1, ADAMTS2)
12. Mature type I collagen is converted to Stabilised fibrils (catalysed by LOX)
13. COL1A2 leads to OMIM:166210 Osteogenesis imperfecta, type II; OMIM:259420 Osteogenesis imperfecta, type III; OMIM:166220 Osteogenesis imperfecta, type IV (dashed line)
14. COL1A2 is converted to modified alpha2 chain (dashed line)
15. modified alpha2 chain is converted to Triple helix
16. COL1A1 is converted to alpha1 chain with chaperones (dashed line)
17. alpha1 chain with chaperones is converted to Triple helix (catalysed by CRTAP:P3H1:PPIB complex; PMID 17055431, 15044469, 19940144, 21670757)
18. Regulatory Proteins is converted to Regulatory proteins transported from ER membrane in times of ER stress (catalysed by CREB3L1)
19. P4HB leads to OMIM:112240 Cole-Carpenter syndrome 1 (dashed line)
20. (MBTPS1, MBTPS2) cleaves Regulatory proteins transported from ER membrane in times of ER stress
21. P3H1 leads to OMIM:610915 Osteogenesis imperfecta, type VIII (dashed line)
22. CRTAP leads to OMIM:610682 Osteogenesis imperfecta, type VII (dashed line)
23. MBTPS2 leads to OMIM:301014 Osteogenesis imperfecta, type XIX (dashed line)
24. CREB3L1 leads to OMIM:616229 Osteogenesis imperfecta, type XVI (dashed line)
25. PPIB leads to OMIM:259440 Osteogenesis imperfecta, type IX (dashed line)
26. BMP1 leads to OMIM:614856 Osteogenesis imperfecta, type XIII (dashed line)
27. PLOD1 leads to OMIM:225400 Ehlers-Danlos syndrome, kyphoscoliotic type, 1 (dashed line)
28. PLOD2 leads to OMIM:609220 Bruck syndrome 2 (dashed line)
29. SERPINH1 leads to OMIM:613848 Osteogenesis imperfecta, type X (dashed line)
30. FKBP10 leads to OMIM:610968 Osteogenesis imperfecta, type XI; OMIM:259450 Bruck syndrome 1 (dashed line)
31. SP7 leads to osteoblast-specific transcription factor essential for bone development (dashed line)
32. SP7 leads to OMIM:613849 Osteogenesis imperfecta, type XII (dashed line)
33. IFITM5 leads to Unknown crucial role during bone mineralization, hypothesized interaction with PEDF (SERPINH1) (dashed line)
34. IFITM5 leads to OMIM:610967 Osteogenesis imperfecta, type V (dashed line)
35. LRP5 leads to OMIM:166710 Osteoporosis; OMIM:144750 Endosteal Hyperostosis, Autosomal Dominant; OMIM:259770 Osteoporosis-Pseudoglioma Syndrome (dashed line)
36. TNFRSF11A leads to OMIM:174810 Familial Expansile Osteolysis; OMIM:612301 Osteopetrosis, Autosomal Recessive 7; OMIM:224300 Dysosteosclerosis (dashed line)
37. TNFRSF11A is converted to Differentiation to osteoclasts
38. TNFSF11 binds TNFRSF11B
39. TNFSF11 leads to OMIM:259710 Osteopetrosis, autosomal recessive 2 (dashed line)
40. TNFRSF11B leads to OMIM:239000 Paget disease of bone 5, juvenile-onset (dashed line)
41. SERPINF1 inhibits WNT1
42. SERPINF1 leads to OMIM:613982 Osteogenesis imperfecta, type VI (dashed line)
43. WNT1 binds FZD1:LRP6:LRP5 complex
44. WNT1 leads to OMIM:615220 Osteogenesis imperfecta, type XV (dashed line)
45. FZD1:LRP6:LRP5 complex stimulates Osteoblast differentiation (bone formation)

Also drawn, without a connecting line: P3H2

Gene products (33): CREB3L1, ITPR1, CRTAP, SP7, P4HA2, P4HA1, TNFRSF11B, TNFRSF11A, MBTPS1, FZD1, BMP1, TNFSF11, LRP6, PLOD2, ADAMTS2, PLOD1, WNT1, TMEM38B, LOX, SERPINH1, COL1A1, P3H1, LRP5, SERPINF1, MIA3, FKBP10, COL1A2, MBTPS2, COLGALT1, PPIB, P4HB, IFITM5, P3H2

Small molecules: K⁺ (CHEBI:29103), Ca²⁺ (CHEBI:29108)

Diagram labels: Cytoplasm; Rough endoplasmic reticulum; Extracellular space; necessary for intracellular calcium flux and involved in cell differentiation; Collagen synthesis; Golgi apparatus; Alpha chains combined to form triple helix; Cleavage of propeptides of procollagen
References:
- Vranka JA et al. (2004) Prolyl 3-hydroxylase 1, enzyme characterization and identification of a novel family of enzymes. J Biol Chem. PMID 15044469
- Weis MA et al. (2010) Location of 3-hydroxyproline residues in collagen types I, II, III, and V/XI implies a role in fibril supramolecular assembly. J Biol Chem. PMID 19940144
- Forlino A et al. (2011) New perspectives on osteogenesis imperfecta. Nat Rev Endocrinol. PMID 21670757
- Morello R et al. (2006) CRTAP is required for prolyl 3- hydroxylation and mutations cause recessive osteogenesis imperfecta. Cell. PMID 17055431
- Marini JC et al. (2017) Osteogenesis imperfecta. Nat Rev Dis Primers. PMID 28820180